Fatty acid biosynthesis in Aestuariivirga litoralis

Class: Lipid metabolism. Proteins placed by automatic annotation (unreviewed entries).

Member: enoyl-[acyl-carrier-protein] reductase (NADH) (EC 1.3.1.9). Genes: DK847_09040 (A0A2W2AUQ2), DK847_17510 (A0A2W2BHJ6)
  a 2,3-saturated acyl-[ACP] + NAD(+) = a (2E)-enoyl-[ACP] + NADH + H(+) [RHEA:10240]
Member: beta-ketoacyl-[acyl-carrier-protein] synthase III (EC 2.3.1.180). Genes: fabH (DK847_14290, A0A2W2BKB6)
  malonyl-[ACP] + acetyl-CoA + H(+) = 3-oxobutanoyl-[ACP] + CO2 + CoA [RHEA:12080]
Member: 3-hydroxyacyl-[acyl-carrier-protein] dehydratase (EC 4.2.1.59). Genes: DK847_09030 (A0A2W2BVU1)
  a (3R)-hydroxyacyl-[ACP] = a (2E)-enoyl-[ACP] + H2O [RHEA:13097]
Member: 3-oxoacyl-[acyl-carrier-protein] reductase (EC 1.1.1.100). Genes: DK847_07870 (A0A2W2BUS4)
  a (3R)-hydroxyacyl-[ACP] + NADP(+) = a 3-oxoacyl-[ACP] + NADPH + H(+) [RHEA:17397]
Member: beta-ketoacyl-[acyl-carrier-protein] synthase I (EC 2.3.1.41); beta-ketoacyl-[acyl-carrier-protein] synthase II (EC 2.3.1.179). Genes: fabF (DK847_07855, A0A2W2CAM2)
  a fatty acyl-[ACP] + malonyl-[ACP] + H(+) = a 3-oxoacyl-[ACP] + holo-[ACP] + CO2 [RHEA:22836]
  (9Z)-hexadecenoyl-[ACP] + malonyl-[ACP] + H(+) = 3-oxo-(11Z)-octadecenoyl-[ACP] + holo-[ACP] + CO2 [RHEA:55040]
Other members. Genes: accB (DK847_13485, A0A2W2ALF7), acpP (DK847_07860, A0A2W2BAC6), DK847_09515 (A0A2W2BBK6)
